Target: Sfi1
Organism: Mus musculus (translated from human by orthology)
Identifier: Q3UZY0
Protein name: Protein SFI1 homolog

Regulation collected from pathway and interaction resources:
1. Ar (Androgen receptor) regulates transcription of Sfi1 [HTRIdb; PMID 20610535]
2. Binding partners, no direction known: Cetn2 [BioGRID, HINT, HPRD, IntAct, Lit-BM-17, SPIKE, Wang; PMID 14504268, 16956364, 19857500, 35271311, 16189514]; Krt19 [HPRD, SPIKE; PMID 16189514]; Mdfi [HPRD, SPIKE; PMID 16189514, 16713569]